Pathway: Porphyrin metabolism - Candidatus Kinetoplastidibacterium kentomonadis
KEGG pathway kso00860
Organism: Candidatus Kinetoplastidibacterium kentomonadis (Prokaryotes > Bacteria > Betaproteobacteria > Kinetoplastidibacterium)
Projected from a reference pathway through KEGG orthologs, so not all of it need apply to this organism.
Class: Metabolism > Metabolism of cofactors and vitamins

Reactions
- L-Glutamate => L-Glutamyl-tRNA(Glu). tRNA(Glu) + L-Glutamate + ATP <=> L-Glutamyl-tRNA(Glu) + Diphosphate + AMP (R05578, EC 6.1.1.17). Catalysed by glutamyl-tRNA synthetase: gltX (CKSOR_00593).
- Protoporphyrin => Heme. Protoporphyrin + Fe2+ <=> Heme + 2 H+ (R00310, EC 4.98.1.1). Catalysed by protoporphyrin/coproporphyrin ferrochelatase: hemH (CKSOR_00508).
- Coproporphyrin III => Fe-coproporphyrin III. Fe-coproporphyrin III + 2 H+ <=> Coproporphyrin III + Fe2+ (R11329, EC 4.99.1.9). Catalysed by protoporphyrin/coproporphyrin ferrochelatase: hemH.
